A KEGG organism pathway
Organism: Ornithinimicrobium avium (Prokaryotes > Bacteria > Actinomycetota > Ornithinimicrobium)
Genes are placed on KEGG's reference pathway by orthology. The organism may not use every step.
Only part of this genome's gene assignments is listed here.

[Reactions]
* UDP-glucose <=> UDP-glucuronate. UDP-glucose + H2O + 2 NAD+ <=> UDP-glucuronate + 2 NADH + 2 H+ (R00286, EC 1.1.1.22). Catalysed by UDPglucose 6-dehydrogenase: DV701_12020.
* Xylitol <=> D-Xylulose. Xylitol + NAD+ <=> D-Xylulose + NADH + H+ (R01896, EC 1.1.1.14). Catalysed by L-iditol 2-dehydrogenase: DV701_00975.
* D-Xylulose <=> D-Xylulose 5-phosphate. ATP + D-Xylulose <=> ADP + D-Xylulose 5-phosphate (R01639, EC 2.7.1.17). Catalysed by xylulokinase: xylB (DV701_00965).
* D-Glucose 1-phosphate => UDP-glucose. UTP + D-Glucose 1-phosphate <=> Diphosphate + UDP-glucose (R00289, EC 2.7.7.9). Catalysed by UTP--glucose-1-phosphate uridylyltransferase: DV701_04960, DV701_15395.
* D-Glucuronate <=> D-Fructuronate (R01482, EC 5.3.1.12). Catalysed by glucuronate isomerase: DV701_00875.
* D-Fructuronate <=> D-Mannonate. D-Mannonate + NAD+ <=> D-Fructuronate + NADH + H+ (R02454, EC 1.1.1.57). Catalysed by fructuronate reductase: DV701_00880.
* D-Galacturonate <=> D-Tagaturonate (R01983, EC 5.3.1.12). Catalysed by glucuronate isomerase: DV701_00875.
* 2,5-Dioxopentanoate => 2-Oxoglutarate. 2,5-Dioxopentanoate + NAD+ + H2O <=> 2-Oxoglutarate + NADH + H+ (R11768, EC 1.2.1.-). Catalysed by alpha-ketoglutaric semialdehyde dehydrogenase: DV701_13490.
* D-Ribulose 5-phosphate <=> D-Xylulose 5-phosphate (R01529, EC 5.1.3.1). Catalysed by ribulose-phosphate 3-epimerase: rpe (DV701_02060).

The pathway described above: Pentose and glucuronate interconversions - Ornithinimicrobium avium
KEGG pathway orn00040
Class: Metabolism > Carbohydrate metabolism
